Glycolate biosynthesis in Buttiauxella warmboldiae

Class: Organic acid metabolism. Proteins placed by automatic annotation (unreviewed entries).

Sub-pathway: glycolate from 2-phosphoglycolate
Step 1 of 1: phosphoglycolate phosphatase (EC 3.1.3.18). Genes: EHN07_08315 (A0A3N5ECP1)
  2-phosphoglycolate + H2O = glycolate + phosphate [RHEA:14369]
